Protein homeostasis > autophagy > nucleation complexes > phosphatidylinositol 3-kinase component VPS34/PI3K
Physcomitrium patens, MapMan bin assignment (PLAZA 5.0)

Identifier: 19.3.2.1
Parent bin: Protein homeostasis > autophagy > nucleation complexes

Genes assigned to this bin (1):
- LOC112288042 (phosphatidylinositol 3-kinase, root isoform)
